Citrate cycle (TCA cycle) - Lactobacillus kullabergensis
KEGG pathway lkl00020
Organism: Lactobacillus kullabergensis (Prokaryotes > Bacteria > Bacilli > Lactobacillus)
Derived from the reference map by orthology, which does not show that the pathway is active here.
Only part of this genome's gene assignments is listed here.
Class: Metabolism > Carbohydrate metabolism

[Reactions]
* Fumarate <=> (S)-Malate. (S)-Malate <=> Fumarate + H2O (R01082, EC 4.2.1.2). Catalysed by fumarate hydratase, class II: DKL58_05170.
